# Xylene degradation - Stenotrophomonas lactitubi
KEGG pathway slab00622
Organism: Stenotrophomonas lactitubi (Prokaryotes > Bacteria > other Gammaproteobacteria > Stenotrophomonas)
Derived from the reference map by orthology, which does not show that the pathway is active here.
Only part of this genome's gene assignments is listed here.
Class: Metabolism > Xenobiotics biodegradation and metabolism

Reactions:
* 4-Methylbenzyl alcohol => p-Tolualdehyde. 4-Methylbenzyl alcohol + NAD+ <=> p-Tolualdehyde + NADH + H+ (R05282, EC 1.1.1.90). Catalysed by aryl-alcohol dehydrogenase: AB9L18_02835.
* 2-Methylbenzyl alcohol => 2-Methylbenzaldehyde. 2-Methylbenzyl alcohol + NAD+ <=> 2-Methylbenzaldehyde + NADH + H+ (R05348, EC 1.1.1.90). Catalysed by aryl-alcohol dehydrogenase: AB9L18_02835.
* 3-Methylbenzyl alcohol => 3-Methylbenzaldehyde. 3-Methylbenzyl alcohol + NAD+ <=> 3-Methylbenzaldehyde + NADH + H+ (R05347, EC 1.1.1.90). Catalysed by aryl-alcohol dehydrogenase: AB9L18_02835.
